A KEGG organism pathway
Organism: Bifidobacterium indicum (Prokaryotes > Bacteria > Actinomycetota > Bifidobacterium)
Projected from a reference pathway through KEGG orthologs, so not all of it need apply to this organism.

[Reaction sequence 1 (genes listed for only part of it)]
1) Phosphoenolpyruvate + D-Erythrose 4-phosphate => 2-Dehydro-3-deoxy-D-arabino-heptonate 7-phosphate. Phosphoenolpyruvate + D-Erythrose 4-phosphate + H2O <=> 2-Dehydro-3-deoxy-D-arabino-heptonate 7-phosphate + Orthophosphate (R01826, EC 2.5.1.54). Catalysed by 3-deoxy-7-phosphoheptulonate synthase: BINDI_1147, BINDI_1148.
2) 2-Dehydro-3-deoxy-D-arabino-heptonate 7-phosphate => 3-Dehydroquinate. 2-Dehydro-3-deoxy-D-arabino-heptonate 7-phosphate <=> 3-Dehydroquinate + Orthophosphate (R03083, EC 4.2.3.4). Catalysed by shikimate kinase / 3-dehydroquinate synthase: BINDI_0703.
3) 3-Dehydroquinate <=> 3-Dehydroshikimate. 3-Dehydroquinate <=> 3-Dehydroshikimate + H2O (R03084, EC 4.2.1.10). Catalysed by 3-dehydroquinate dehydratase II: BINDI_0702.
4) 3-Dehydroshikimate <=> Shikimate. Reaction R02413. No gene is listed for this step.
5) Shikimate => Shikimate 3-phosphate. ATP + Shikimate <=> ADP + Shikimate 3-phosphate (R02412, EC 2.7.1.71). Catalysed by shikimate kinase / 3-dehydroquinate synthase: BINDI_0703.
6) Shikimate 3-phosphate <=> 5-O-(1-Carboxyvinyl)-3-phosphoshikimate. Phosphoenolpyruvate + Shikimate 3-phosphate <=> Orthophosphate + 5-O-(1-Carboxyvinyl)-3-phosphoshikimate (R03460, EC 2.5.1.19). Catalysed by 3-phosphoshikimate 1-carboxyvinyltransferase: BINDI_0724.
7) 5-O-(1-Carboxyvinyl)-3-phosphoshikimate => Chorismate. 5-O-(1-Carboxyvinyl)-3-phosphoshikimate <=> Chorismate + Orthophosphate (R01714, EC 4.2.3.5). Catalysed by chorismate synthase: BINDI_0705.

[Reaction sequence 2 (genes listed for only part of it)]
1) Chorismate => Anthranilate. Chorismate + Ammonia <=> Anthranilate + Pyruvate + H2O (R00985, EC 4.1.3.27). Catalysed by anthranilate synthase component I: BINDI_1310; anthranilate synthase component II: BINDI_1309. Alternatively: Chorismate + L-Glutamine <=> Anthranilate + Pyruvate + L-Glutamate (R00986, EC 4.1.3.27). Catalysed by anthranilate synthase component I: BINDI_1310; anthranilate synthase component II: BINDI_1309.
2) Anthranilate <=> N-(5-Phospho-D-ribosyl)anthranilate. N-(5-Phospho-D-ribosyl)anthranilate + Diphosphate <=> Anthranilate + 5-Phospho-alpha-D-ribose 1-diphosphate (R01073, EC 2.4.2.18). Catalysed by anthranilate phosphoribosyltransferase: BINDI_0481.
3) N-(5-Phospho-D-ribosyl)anthranilate <=> 1-(2-Carboxyphenylamino)-1-deoxy-D-ribulose 5-phosphate (R03509, EC 5.3.1.24). Catalysed by phosphoribosyl isomerase A: BINDI_0380.
4) 1-(2-Carboxyphenylamino)-1-deoxy-D-ribulose 5-phosphate <=> Indoleglycerol phosphate. Reaction R03508. No gene is listed for this step.
5) Indoleglycerol phosphate <=> L-Tryptophan. L-Serine + Indoleglycerol phosphate <=> L-Tryptophan + D-Glyceraldehyde 3-phosphate + H2O (R02722, EC 4.2.1.20). Catalysed by tryptophan synthase alpha chain: BINDI_0569; tryptophan synthase beta chain: BINDI_0568.

[Reaction sequence 3]
1) Chorismate <=> Prephenate (R01715, EC 5.4.99.5). Catalysed by chorismate mutase: BINDI_1219; chorismate mutase / prephenate dehydratase: BINDI_0445.
2) Prephenate => Phenylpyruvate. Prephenate <=> Phenylpyruvate + H2O + CO2 (R01373, EC 4.2.1.51). Catalysed by chorismate mutase / prephenate dehydratase: BINDI_0445.
3) Phenylpyruvate <=> L-Phenylalanine. L-Phenylalanine + 2-Oxoglutarate <=> Phenylpyruvate + L-Glutamate (R00694, EC 2.6.1.1, 2.6.1.9). Catalysed by aspartate aminotransferase: BINDI_1167; histidinol-phosphate aminotransferase: BINDI_0376, BINDI_1124.

[Reaction sequence 4]
1) Chorismate <=> Prephenate. Reaction R01715 (BINDI_1219, BINDI_0445), as in step 1 of reaction sequence 3.
2) Prephenate <=> 3-(4-Hydroxyphenyl)pyruvate. Prephenate + NAD+ <=> 3-(4-Hydroxyphenyl)pyruvate + CO2 + NADH + H+ (R01728, EC 1.3.1.12). Catalysed by prephenate dehydrogenase: BINDI_0446.
3) 3-(4-Hydroxyphenyl)pyruvate <=> L-Tyrosine. L-Tyrosine + 2-Oxoglutarate <=> 3-(4-Hydroxyphenyl)pyruvate + L-Glutamate (R00734, EC 2.6.1.1, 2.6.1.9). Catalysed by aspartate aminotransferase: BINDI_1167; histidinol-phosphate aminotransferase: BINDI_0376, BINDI_1124.

[Further reactions]
- L-Arogenate => L-Phenylalanine. L-Arogenate <=> L-Phenylalanine + H2O + CO2 (R00691, EC 4.2.1.51). Catalysed by chorismate mutase / prephenate dehydratase: BINDI_0445.
- Indoleglycerol phosphate <=> Indole. Indoleglycerol phosphate <=> Indole + D-Glyceraldehyde 3-phosphate (R02340, EC 4.2.1.20). Catalysed by tryptophan synthase alpha chain: BINDI_0569; tryptophan synthase beta chain: BINDI_0568.
- Indole => L-Tryptophan. L-Serine + Indole <=> L-Tryptophan + H2O (R00674, EC 4.2.1.20). Catalysed by tryptophan synthase alpha chain: BINDI_0569; tryptophan synthase beta chain: BINDI_0568.

This pathway is Phenylalanine, tyrosine and tryptophan biosynthesis - Bifidobacterium indicum.
KEGG pathway bii00400
Class: Metabolism > Amino acid metabolism
